UDP-alpha-D-glucuronate biosynthesis in Dendrobium catenatum

Class: Nucleotide-sugar biosynthesis. Proteins placed by automatic annotation (unreviewed entries).

Sub-pathway: UDP-alpha-D-glucuronate from UDP-alpha-D-glucose
Step 1 of 1: UDP-glucose 6-dehydrogenase (EC 1.1.1.22). Genes: UGD4 (MA16_Dca022374, A0A2I0VT79), UGD4 (MA16_Dca023909, A0A2I0WYI3)
  UDP-alpha-D-glucose + 2 NAD(+) + H2O = UDP-alpha-D-glucuronate + 2 NADH + 3 H(+) [RHEA:23596]
